D-ribose degradation in Faecalicatena contorta

Class: Carbohydrate metabolism. Proteins placed by automatic annotation (unreviewed entries).

Sub-pathway: D-ribose 5-phosphate from beta-D-ribopyranose
Step 1 of 2: D-ribose pyranase (EC 5.4.99.62). Genes: rbsD (SAMN05216529_11077, A0A315ZT58)
  beta-D-ribopyranose = beta-D-ribofuranose [RHEA:25432]
Step 2 of 2: ribokinase (EC 2.7.1.15). Genes: rbsK (SAMN05216529_1188, A0A315ZQB8), rbsK (SAMN05216529_11066, A0A315ZUY0), rbsK (SAMN05216529_11076, A0A315ZUY5)
  D-ribose + ATP = D-ribose 5-phosphate + ADP + H(+) [RHEA:13697]
